One subsystem of Gut microbiome atlas model msp_1389, a genome-scale metabolic model of unclassified Anaeroplasmataceae (metagenomic species pangenome msp_1389): 9 reactions.
The model file names no subsystems; reactions are grouped by the subsystem or pathway that their identifiers have in BiGG, VMH, KEGG or MetaCyc, so a group may be only a fragment of its pathway.

1. 5'-deoxy-5-fluorocytidine aminohydrolase, EC 3.5.4.5
   NH3 + Doxifluridine -> H2O + H+ + 5'-Deoxy-5-fluorocytidine  (cytosol)

2. 5-fluorouridine monophosphate:diphosphate, EC 2.4.2.10
   PRPP + 5-FU -> PPi + 5-Fluorouridine monophosphate  (cytosol)

3. ATP:5-fluorouridine 5'-phosphotransferase, EC 2.7.1.48
   ATP + 5-Fluorouridine <-> ADP + 5-Fluorouridine monophosphate  (cytosol)

4. ATP:5-fluorodeoxyuridine 5'-phosphotransferase, EC 2.7.1.21
   ATP + Floxuridine -> ADP + 5-Fluorodeoxyuridine monophosphate  (cytosol)

5. 6-thioinosine 5'-monophosphate:diphosphate, EC 2.4.2.8
   PRPP + Mercaptopurine <-> PPi + 6-Thioinosine 5'-monophosphate  (cytosol)

6. 6-thioinosine 5'-monophosphate:NAD+ oxidoreductase, EC 1.1.1.205
   H2O + NAD + 6-Thioinosine 5'-monophosphate <-> NADH + H+ + 6-Thioxanthine 5'-monophosphate  (cytosol)

7. 6-methylthiopurine 5'-monophosphate ribonucleotide:diphosphate, EC 2.4.2.8
   PRPP + 6-Methylmercaptopurine -> PPi + 6-Methylthioinosine-5'-monophosphate  (cytosol)

8. 6-thioguanosine monophosphate:diphosphate, EC 2.4.2.8
   PRPP + Thioguanine <-> PPi + 6-Thioguanosine monophosphate  (cytosol)

9. 6-thioxanthine 5'-monophosphate:L-glutamine amido-ligase, EC 6.3.5.2
   PPi + AMP + L-Glutamate + H+ + 6-Thioguanosine monophosphate -> H2O + ATP + L-Glutamine + 6-Thioxanthine 5'-monophosphate  (cytosol)

Subsystem: Drug metabolism - other enzymes